Organism: Rhodoferax ferrireducens T118. Proteins placed by automatic annotation (unreviewed entries).

Sub-pathway: L-leucine from 3-methyl-2-oxobutanoate
Step 2 of 4: 3-isopropylmalate dehydratase (EC 4.2.1.33). Genes: leuC (Rfer_1795, Q21XH9)
  (2R,3S)-3-isopropylmalate = (2S)-2-isopropylmalate [RHEA:32287]
Step 4 of 4: branched-chain-amino-acid transaminase (EC 2.6.1.42). Genes: ilvE (Rfer_0506, Q221P5)
  L-leucine + 2-oxoglutarate = 4-methyl-2-oxopentanoate + L-glutamate [RHEA:18321]
  L-isoleucine + 2-oxoglutarate = (S)-3-methyl-2-oxopentanoate + L-glutamate [RHEA:24801]
  L-valine + 2-oxoglutarate = 3-methyl-2-oxobutanoate + L-glutamate [RHEA:24813]

Pathway: L-leucine biosynthesis (amino-acid biosynthesis) in Rhodoferax ferrireducens T118.
